LPS lipid A biosynthesis in Ruegeria halocynthiae

Class: Bacterial outer membrane biogenesis. Proteins placed by automatic annotation (unreviewed entries).

Member: UDP-N-acetylglucosamine diphosphorylase (EC 2.7.7.23); glucosamine-1-phosphate N-acetyltransferase (EC 2.3.1.157). Genes: glmU (SAMN05444358_101173, A0A1H2RK14)
  N-acetyl-alpha-D-glucosamine 1-phosphate + UTP + H(+) = UDP-N-acetyl-alpha-D-glucosamine + diphosphate [RHEA:13509]
  alpha-D-glucosamine 1-phosphate + acetyl-CoA = N-acetyl-alpha-D-glucosamine 1-phosphate + CoA + H(+) [RHEA:13725]
